Protein homeostasis > ubiquitin-proteasome system > ubiquitin-fold protein conjugation > Cullin-based ubiquitylation complexes > CUL4-DDB1 E3 ubiquitin ligase complexes > substrate adaptor activities > substrate adaptor (ABD1)
Solanum tuberosum, MapMan bin assignment (PLAZA 5.0)

Identifier: 19.2.2.8.3.4.2
Parent bin: Protein homeostasis > ubiquitin-proteasome system > ubiquitin-fold protein conjugation > Cullin-based ubiquitylation complexes > CUL4-DDB1 E3 ubiquitin ligase complexes > substrate adaptor activities

Genes assigned to this bin (3):
- PGSC0003DMG400018642
- LOC102603271 (DDB1- and CUL4-associated factor 8-like)
- LOC102585248 (DDB1- and CUL4-associated factor 8-like)
